Organism: Soehngenia longivitae. Proteins placed by automatic annotation (unreviewed entries).

Sub-pathway: protein N(6)-(lipoyl)lysine from lipoate
Step 1 of 2: lipoate--protein ligase (EC 6.3.1.20). Genes: E4100_05705 (A0A4Z0D2L5)
  L-lysyl-[lipoyl-carrier protein] + (R)-lipoate + ATP = N(6)-[(R)-lipoyl]-L-lysyl-[lipoyl-carrier protein] + AMP + diphosphate + H(+) [RHEA:49288]

Pathway: protein lipoylation via exogenous pathway (protein modification) in Soehngenia longivitae.
